Pathway: Pyruvate metabolism - Bordetella petrii
KEGG pathway bpt00620
Organism: Bordetella petrii (Prokaryotes > Bacteria > Betaproteobacteria > Bordetella)
Projected from a reference pathway through KEGG orthologs, so not all of it need apply to this organism.
Class: Metabolism > Carbohydrate metabolism

## Pyruvate oxidation, pyruvate => acetyl-CoA (module M00307, complete in this genome)
(1) Pyruvate + Thiamin diphosphate => 2-(alpha-Hydroxyethyl)thiamine diphosphate. Pyruvate + Thiamin diphosphate <=> 2-(alpha-Hydroxyethyl)thiamine diphosphate + CO2 (R00014, EC 1.2.4.1). Catalysed by pyruvate dehydrogenase E1 component: aceE1 (Bpet1829), aceE2 (Bpet3019).
(2) 2-(alpha-Hydroxyethyl)thiamine diphosphate + Enzyme N6-(lipoyl)lysine <=> [Dihydrolipoyllysine-residue acetyltransferase] S-acetyldihydrolipoyllysine + Thiamin diphosphate (R03270, EC 1.2.4.1). Catalysed by pyruvate dehydrogenase E1 component: aceE1, aceE2.
(3) [Dihydrolipoyllysine-residue acetyltransferase] S-acetyldihydrolipoyllysine <=> Acetyl-CoA + Enzyme N6-(dihydrolipoyl)lysine. Acetyl-CoA + Enzyme N6-(dihydrolipoyl)lysine <=> CoA + [Dihydrolipoyllysine-residue acetyltransferase] S-acetyldihydrolipoyllysine (R02569, EC 2.3.1.12). Catalysed by pyruvate dehydrogenase E2 component (dihydrolipoyllysine-residue acetyltransferase): aceF (Bpet3018).
* Alternative to steps 1-3: Pyruvate => Acetyl-CoA. Pyruvate + CoA + NAD+ <=> Acetyl-CoA + CO2 + NADH + H+ (R00209, EC 1.2.1.104). Catalysed by pyruvate dehydrogenase E1 component: aceE1, aceE2; dihydrolipoyl dehydrogenase: Bpet1515, odhL (Bpet1834), pdhD (Bpet2538), Bpet3017, Bpet3508; pyruvate dehydrogenase E2 component (dihydrolipoyllysine-residue acetyltransferase): aceF.
(4) Enzyme N6-(dihydrolipoyl)lysine <=> Enzyme N6-(lipoyl)lysine. Enzyme N6-(dihydrolipoyl)lysine + NAD+ <=> Enzyme N6-(lipoyl)lysine + NADH + H+ (R07618, EC 1.8.1.4). Catalysed by dihydrolipoyl dehydrogenase: Bpet1515, odhL, pdhD, Bpet3017, Bpet3508.

## CAM (Crassulacean acid metabolism), dark (module M00168, complete in this genome)
(1) Phosphoenolpyruvate + CO2 => Oxaloacetate. Orthophosphate + Oxaloacetate <=> H2O + Phosphoenolpyruvate + CO2 (R00345, EC 4.1.1.31). Catalysed by phosphoenolpyruvate carboxylase: ppc (Bpet4523).
(2) Oxaloacetate <=> (S)-Malate. (S)-Malate + NAD+ <=> Oxaloacetate + NADH + H+ (R00342, EC 1.1.1.37). Catalysed by malate dehydrogenase: mdh1 (Bpet1818).

## Further reactions
* (S)-Malate <=> Pyruvate + CO2. (S)-Malate + NADP+ <=> Pyruvate + CO2 + NADPH + H+ (R00216, EC 1.1.1.40). Catalysed by malate dehydrogenase (oxaloacetate-decarboxylating)(NADP+): maeB1 (Bpet1828), maeB2 (Bpet3628).
* Pyruvate <=> Phosphoenolpyruvate. ATP + Pyruvate + H2O <=> AMP + Phosphoenolpyruvate + Orthophosphate (R00199, EC 2.7.9.2). Catalysed by pyruvate, water dikinase: ppsA (Bpet2518).
* Phosphoenolpyruvate => Pyruvate. ATP + Pyruvate <=> ADP + Phosphoenolpyruvate (R00200, EC 2.7.1.40). Catalysed by pyruvate kinase: pykA (Bpet0764).
* Acetyl phosphate => Acetate. Acetyl phosphate + H2O <=> Acetate + Orthophosphate (R00317, EC 3.6.1.7). Catalysed by acylphosphatase: Bpet0013.
* Acetate <=> Acetyl-CoA. ATP + Acetate + CoA <=> ADP + Acetyl-CoA + Orthophosphate (R00229, EC 6.2.1.13). Catalysed by acetate---CoA ligase (ADP-forming): Bpet0050, Bpet1210, Bpet1215, Bpet2987, Bpet3283, Bpet3788, Bpet4718.
* Acetate <=> Acetyl adenylate. ATP + Acetate <=> Diphosphate + Acetyl adenylate (R00316, EC 6.2.1.1). Catalysed by acetyl-CoA synthetase: Bpet1782, Bpet1807.
* Acetyl adenylate <=> Acetyl-CoA. Acetyl adenylate + CoA <=> AMP + Acetyl-CoA (R00236, EC 6.2.1.1). Catalysed by acetyl-CoA synthetase: Bpet1782, Bpet1807.
* Acetyl-CoA => Acetoacetyl-CoA. 2 Acetyl-CoA <=> CoA + Acetoacetyl-CoA (R00238, EC 2.3.1.16, 2.3.1.9). Catalysed by acetyl-CoA C-acetyltransferase: fadA1 (Bpet0057), Bpet0885, fadA3 (Bpet2194), fadA5 (Bpet2963), fadA6 (Bpet3286), fadA7 (Bpet3410), fadA9 (Bpet4181), Bpet4367.
* Acetyl-CoA => (S)-Malate. (S)-Malate + CoA <=> Acetyl-CoA + H2O + Glyoxylate (R00472, EC 2.3.3.9). Catalysed by malate synthase: glcB (Bpet4866).
* Pyruvate => Acetate. Pyruvate + Ubiquinone + H2O <=> Acetate + Ubiquinol + CO2 (R03145, EC 1.2.5.1). Catalysed by pyruvate dehydrogenase (quinone): Bpet2376.
* Acetyl-CoA => Malonyl-CoA. ATP + Acetyl-CoA + HCO3- <=> ADP + Orthophosphate + Malonyl-CoA (R00742, EC 6.4.1.2). Catalysed by acetyl-CoA carboxylase, biotin carboxylase subunit: Bpet0575; acetyl-CoA carboxylase carboxyl transferase subunit alpha: accA2 (Bpet3449); acetyl-CoA carboxylase carboxyl transferase subunit beta: accD (Bpet1739); acetyl-CoA carboxylase biotin carboxyl carrier protein: accB2 (Bpet0574).
* Acetyl-CoA => alpha-Isopropylmalate. alpha-Isopropylmalate + CoA <=> Acetyl-CoA + 3-Methyl-2-oxobutanoic acid + H2O (R01213, EC 2.3.3.13). Catalysed by 2-isopropylmalate synthase: leuA (Bpet0083).
* (R)-Lactate => Pyruvate. (R)-Lactate + 2 Ferricytochrome c <=> Pyruvate + 2 Ferrocytochrome c + 2 H+ (R00197, EC 1.1.2.4). Catalysed by D-lactate dehydrogenase (cytochrome): Bpet2737.
* Phosphoenolpyruvate => Pyruvate. Nucleoside triphosphate + Pyruvate <=> NDP + Phosphoenolpyruvate (R02320, EC 2.7.1.40). Catalysed by pyruvate kinase: pykA.
* Oxaloacetate <=> Phosphoenolpyruvate. GTP + Oxaloacetate <=> GDP + Phosphoenolpyruvate + CO2 (R00431, EC 4.1.1.32). Catalysed by phosphoenolpyruvate carboxykinase (GTP): pckA (Bpet2915).
* Oxaloacetate <=> Phosphoenolpyruvate. ITP + Oxaloacetate <=> IDP + Phosphoenolpyruvate + CO2 (R00726, EC 4.1.1.32). Catalysed by phosphoenolpyruvate carboxykinase (GTP): pckA.
* (S)-Malate <=> Fumarate. (S)-Malate <=> Fumarate + H2O (R01082, EC 4.2.1.2). Catalysed by fumarate hydratase, class I: fumA (Bpet0784), fumC (Bpet3813); fumarate hydratase, class II: fumC (Bpet0832).
* Fumarate => Succinate. Quinone + Succinate <=> Hydroquinone + Fumarate (R02164, EC 1.3.5.1). Catalysed by succinate dehydrogenase flavoprotein subunit: Bpet0404; succinate dehydrogenase iron-sulfur subunit: frdB (Bpet0399); succinate dehydrogenase subunit C: Bpet0400; succinate dehydrogenase subunit D: sdhC (Bpet0401).
* (S)-Lactate => Pyruvate. (S)-Lactate + 2 Ferricytochrome c <=> Pyruvate + 2 Ferrocytochrome c + 2 H+ (R00196, EC 1.1.2.3). Catalysed by L-lactate dehydrogenase (cytochrome): Bpet0014, Bpet0279.
* Acetaldehyde <=> Acetate. Acetaldehyde + NAD+ + H2O <=> Acetate + NADH + H+ (R00710, EC 1.2.1.3). Catalysed by aldehyde dehydrogenase (NAD+): Bpet0032.
* Ethanol <=> Acetaldehyde. Ethanol + NAD+ <=> Acetaldehyde + NADH + H+ (R00754, EC 1.1.1.1). Catalysed by S-(hydroxymethyl)glutathione dehydrogenase / alcohol dehydrogenase: Bpet0155.
* (R)-S-Lactoylglutathione => (R)-Lactate. (R)-S-Lactoylglutathione + H2O <=> Glutathione + (R)-Lactate (R01736, EC 3.1.2.6). Catalysed by hydroxyacylglutathione hydrolase: gloB (Bpet0630).
* (R)-Lactaldehyde <=> Methylglyoxal. (R)-Lactaldehyde + NAD+ <=> Methylglyoxal + NADH + H+ (R02527, EC 1.1.1.79). Catalysed by glyoxylate/hydroxypyruvate reductase: ycdW1 (Bpet3096), ycdW2 (Bpet4875).
* (R)-S-Lactoylglutathione <=> Methylglyoxal. (R)-S-Lactoylglutathione <=> Glutathione + Methylglyoxal (R02530, EC 4.4.1.5). Catalysed by lactoylglutathione lyase: gloA (Bpet0771).

## Modules complete in this genome
* CAM (Crassulacean acid metabolism), dark (M00168)
* Pyruvate oxidation, pyruvate => acetyl-CoA (M00307)
